Organism: Mus musculus (translated from human by orthology)

Regulation collected from pathway and interaction resources:
Foxo1 (Forkhead box protein O1) activates [this gene product] [HPRD, SPIKE, Wang; PMID 11672436, 11467835, 16840535]
Hnf4a (Hepatocyte nuclear factor 4-alpha) activates [this gene product] [SPIKE, Wang; PMID 11544200, 12651943, 15933209]
Foxa2 (Hepatocyte nuclear factor 3-beta) acts on [this gene product] [SPIKE; PMID 11544200]
Foxm1 acts on [this gene product] [SPIKE; PMID 15933209]
Foxo3 (Forkhead box protein O3) activates [this gene product] [SPIKE; PMID 16840535]
Signalling regulators without a cited paper, each activates [this gene product]: Cebpa, Cebpb, Cebpd, Creb1, Foxa3 [Wang]
Foxo1 (Forkhead box protein O1) induces transcription of [this gene product] [ExTRI, KEGG, NTNU.Curated, Pavlidis2021, SIGNOR, TFactS, TFe, DoRothEA confidence A; PMID 10960473, 11467835, 12130586, 12373635, 12507516, 12556524, 15047713, 16037130, 16308421, 16492665, 16804074, 18805788, 20577053, 21081708, 22296760, 22384829, 22521266, 23995837]
Hnf4a (Hepatocyte nuclear factor 4-alpha) induces transcription of [this gene product] [ARACNe-GTEx, DoRothEA-A, ENCODE-proximal, ExTRI, KEGG, ORegAnno, PAZAR, SIGNOR, DoRothEA confidence A; PMID 11864989, 12651943, 12915406, 14722127, 15388792, 15591035, 15702243, 15933209, 16308421, 18805788, 19720831, 20577053, 22384829]
Creb1 (Cyclic AMP-responsive element-binding protein 1) induces transcription of [this gene product] [DoRothEA-A, ExTRI, KEGG, NTNU.Curated, PAZAR, SIGNOR, DoRothEA confidence A; PMID 11544200, 12760745, 15388792, 17635106, 19583954, 20022930, 26652733]
Nr0b2 (Nuclear receptor subfamily 0 group B member 2) represses transcription of [this gene product] [ExTRI, GEREDB, NTNU.Curated, SIGNOR, TRRUST; PMID 15358835, 17909097, 18459945, 18505831, 19720831, 20688914, 21081708]
Nr3c1 (Glucocorticoid receptor) induces transcription of [this gene product] [ExTRI, NTNU.Curated, SIGNOR; PMID 16037130, 22457708, 26652733]
Atf6 (Cyclic AMP-dependent transcription factor ATF-6 alpha) represses transcription of [this gene product] [ExTRI, GEREDB, NTNU.Curated; PMID 20022930]
Cebpa (CCAAT/enhancer-binding protein alpha) induces transcription of [this gene product] [ExTRI, NTNU.Curated, PAZAR, DoRothEA confidence D; PMID 15388792]
Cebpe (CCAAT/enhancer-binding protein epsilon) induces transcription of [this gene product] [ORegAnno, DoRothEA confidence D; PMID 15933209]
Crtc2 (CREB-regulated transcription coactivator 2) induces transcription of [this gene product] [SIGNOR; PMID 26652733]
Foxm1 induces transcription of [this gene product] [ORegAnno, PAZAR, DoRothEA confidence D; PMID 15933209]
Nr1d1 (Nuclear receptor subfamily 1 group D member 1) represses transcription of [this gene product] [ExTRI, IntAct, NTNU.Curated, DoRothEA confidence D; PMID 24311788]
Nr1i2 (Nuclear receptor subfamily 1 group I member 2) represses transcription of [this gene product] [ExTRI, GEREDB, NTNU.Curated; PMID 17635106]
Ppara (Peroxisome proliferator-activated receptor alpha) induces transcription of [this gene product] [ExTRI, NTNU.Curated; PMID 21081500]
Tcf7l2 represses transcription of [this gene product] [ExTRI, NTNU.Curated; PMID 21901280]
Transcription factors without a cited paper, each regulates transcription of [this gene product]: Foxa1 [ENCODE-proximal, PAZAR, TFe, DoRothEA confidence A]; Foxa2 [PAZAR, TFe, DoRothEA confidence A]; Foxo3, Foxo4 [KEGG, TFe, DoRothEA confidence A]
Binding partners, no direction known: Foxo6 [KEGG]

Target: G6pc1
Identifier: P35576
Protein name: Glucose-6-phosphatase catalytic subunit 1